UMP biosynthesis via de novo pathway in Candidozyma haemuli

Class: Pyrimidine metabolism. Proteins placed by automatic annotation (unreviewed entries).

Sub-pathway: (S)-dihydroorotate from bicarbonate
Step 2 of 3: aspartate carbamoyltransferase (EC 2.1.3.2); carbamoyl-phosphate synthase (glutamine-hydrolyzing) (EC 6.3.5.5); carbamoyl-phosphate synthase (ammonia) (EC 6.3.4.16); glutaminase (EC 3.5.1.2). Genes: CXQ85_002570 (A0A2V1AZB7)
  carbamoyl phosphate + L-aspartate = N-carbamoyl-L-aspartate + phosphate + H(+) [RHEA:20013]
  hydrogencarbonate + L-glutamine + 2 ATP + H2O = carbamoyl phosphate + L-glutamate + 2 ADP + phosphate + 2 H(+) [RHEA:18633]
  hydrogencarbonate + NH4(+) + 2 ATP = carbamoyl phosphate + 2 ADP + phosphate + 2 H(+) [RHEA:18029]
  L-glutamine + H2O = L-glutamate + NH4(+) [RHEA:15889]

Sub-pathway: orotate from (S)-dihydroorotate (quinone route)
Step 1 of 1: dihydroorotate dehydrogenase (quinone) (EC 1.3.5.2). Genes: CXQ85_002103 (A0A2V1AS17)
  (S)-dihydroorotate + a quinone = orotate + a quinol [RHEA:30187]

Sub-pathway: UMP from orotate
Step 2 of 2: orotidine-5'-phosphate decarboxylase (EC 4.1.1.23). Genes: CXQ85_003361 (A0A2V1AP07)
  orotidine 5'-phosphate + H(+) = UMP + CO2 [RHEA:11596]

Not placed at a step:
Other members. Genes: CXQ85_001759 (A0A2V1AQF9), CXQ85_002241 (A0A2V1AQV2)
